Galactose metabolism in Sphaerimonospora thailandensis

Class: Carbohydrate metabolism. Proteins placed by automatic annotation (unreviewed entries).

Member: galactokinase (EC 2.7.1.6). Genes: galK (Mth01_33680, A0A8J3RAS2)
  alpha-D-galactose + ATP = alpha-D-galactose 1-phosphate + ADP + H(+) [RHEA:13553]
Member: UDP-glucose--hexose-1-phosphate uridylyltransferase (EC 2.7.7.12). Genes: galT (Mth01_39800, A0A8J3RD87)
  alpha-D-galactose 1-phosphate + UDP-alpha-D-glucose = alpha-D-glucose 1-phosphate + UDP-alpha-D-galactose [RHEA:13989]
Member: UDP-glucose 4-epimerase (EC 5.1.3.2). Genes: galE (Mth01_26650, A0A8J3VZE8)
  UDP-alpha-D-glucose = UDP-alpha-D-galactose [RHEA:22168]
